Organism: Schrenkiella parvula
Source: MapMan bin assignment (PLAZA 5.0)

Genes assigned to this bin (2):
- Sp3g29770
- Sp7g32490

MapMan bin: Polyamine metabolism > putrescine biosynthesis > plastidial/nuclear pathway > arginine decarboxylase
Identifier: 8.1.1.1
Parent bin: Polyamine metabolism > putrescine biosynthesis > plastidial/nuclear pathway
